IMP biosynthesis via de novo pathway in Pajaroellobacter abortibovis

Class: Purine metabolism. Proteins placed by automatic annotation (unreviewed entries).

Sub-pathway: IMP from 5-formamido-1-(5-phospho-D-ribosyl)imidazole-4-carboxamide
Step 1 of 1: IMP cyclohydrolase (EC 3.5.4.10); phosphoribosylaminoimidazolecarboxamide formyltransferase (EC 2.1.2.3). Genes: purH (BCY86_05670, A0A1L6MXQ5)
  IMP + H2O = 5-formamido-1-(5-phospho-D-ribosyl)imidazole-4-carboxamide [RHEA:18445]
  (6R)-10-formyltetrahydrofolate + 5-amino-1-(5-phospho-beta-D-ribosyl)imidazole-4-carboxamide = 5-formamido-1-(5-phospho-D-ribosyl)imidazole-4-carboxamide + (6S)-5,6,7,8-tetrahydrofolate [RHEA:22192]

Sub-pathway: N(1)-(5-phospho-D-ribosyl)glycinamide from 5-phospho-alpha-D-ribose 1-diphosphate
Step 1 of 2: amidophosphoribosyltransferase (EC 2.4.2.14). Genes: purF (BCY86_05940, A0A1L6MZU6)
  5-phospho-beta-D-ribosylamine + L-glutamate + diphosphate = 5-phospho-alpha-D-ribose 1-diphosphate + L-glutamine + H2O [RHEA:14905]
Step 2 of 2: phosphoribosylamine--glycine ligase (EC 6.3.4.13). Genes: purD (BCY86_04505, A0A1L6MZQ3)
  5-phospho-beta-D-ribosylamine + glycine + ATP = N(1)-(5-phospho-beta-D-ribosyl)glycinamide + ADP + phosphate + H(+) [RHEA:17453]

Sub-pathway: N(2)-formyl-N(1)-(5-phospho-D-ribosyl)glycinamide from N(1)-(5-phospho-D-ribosyl)glycinamide (10-formyl THF route)
Step 1 of 1: phosphoribosylglycinamide formyltransferase 1 (EC 2.1.2.2). Genes: purN (BCY86_02055, A0A1L6MVP8)
  N(1)-(5-phospho-beta-D-ribosyl)glycinamide + (6R)-10-formyltetrahydrofolate = N(2)-formyl-N(1)-(5-phospho-beta-D-ribosyl)glycinamide + (6S)-5,6,7,8-tetrahydrofolate + H(+) [RHEA:15053]

Sub-pathway: 5-amino-1-(5-phospho-D-ribosyl)imidazole from N(2)-formyl-N(1)-(5-phospho-D-ribosyl)glycinamide
Step 1 of 2: phosphoribosylformylglycinamidine synthase (EC 6.3.5.3). Genes: purL (BCY86_07180, A0A1L6MZX1)
  N(2)-formyl-N(1)-(5-phospho-beta-D-ribosyl)glycinamide + L-glutamine + ATP + H2O = 2-formamido-N(1)-(5-O-phospho-beta-D-ribosyl)acetamidine + L-glutamate + ADP + phosphate + H(+) [RHEA:17129]
Step 1 of 2: phosphoribosylformylglycinamidine synthase (EC 6.3.5.3); glutaminase (EC 3.5.1.2). Genes: purQ (BCY86_07175, A0A1L6MXZ4)
  N(2)-formyl-N(1)-(5-phospho-beta-D-ribosyl)glycinamide + L-glutamine + ATP + H2O = 2-formamido-N(1)-(5-O-phospho-beta-D-ribosyl)acetamidine + L-glutamate + ADP + phosphate + H(+) [RHEA:17129]
  L-glutamine + H2O = L-glutamate + NH4(+) [RHEA:15889]
Step 2 of 2: phosphoribosylformylglycinamidine cyclo-ligase (EC 6.3.3.1). Genes: BCY86_02835 (A0A1L6MW24)
  2-formamido-N(1)-(5-O-phospho-beta-D-ribosyl)acetamidine + ATP = 5-amino-1-(5-phospho-beta-D-ribosyl)imidazole + ADP + phosphate + H(+) [RHEA:23032]

Sub-pathway: 5-amino-1-(5-phospho-D-ribosyl)imidazole-4-carboxylate from 5-amino-1-(5-phospho-D-ribosyl)imidazole (N5-CAIR route)
Step 1 of 2: 5-(carboxyamino)imidazole ribonucleotide synthase (EC 6.3.4.18). Genes: purK (BCY86_08730, A0A1L6MYY6)
  5-amino-1-(5-phospho-beta-D-ribosyl)imidazole + hydrogencarbonate + ATP = 5-carboxyamino-1-(5-phospho-D-ribosyl)imidazole + ADP + phosphate + 2 H(+) [RHEA:19317]
Step 2 of 2: 5-(carboxyamino)imidazole ribonucleotide mutase (EC 5.4.99.18). Genes: purE (BCY86_08735, A0A1L6MYV9)
  5-carboxyamino-1-(5-phospho-D-ribosyl)imidazole + H(+) = 5-amino-1-(5-phospho-D-ribosyl)imidazole-4-carboxylate [RHEA:13193]

Sub-pathway: 5-amino-1-(5-phospho-D-ribosyl)imidazole-4-carboxamide from 5-amino-1-(5-phospho-D-ribosyl)imidazole-4-carboxylate
Step 1 of 2: phosphoribosylaminoimidazolesuccinocarboxamide synthase (EC 6.3.2.6). Genes: purC (BCY86_00685, A0A1L6MV38)
  5-amino-1-(5-phospho-D-ribosyl)imidazole-4-carboxylate + L-aspartate + ATP = (2S)-2-[5-amino-1-(5-phospho-beta-D-ribosyl)imidazole-4-carboxamido]succinate + ADP + phosphate + 2 H(+) [RHEA:22628]
Step 2 of 2: adenylosuccinate lyase (EC 4.3.2.2). Genes: BCY86_08740 (A0A1L6MZA9)
  N(6)-(1,2-dicarboxyethyl)-AMP = fumarate + AMP [RHEA:16853]
  (2S)-2-[5-amino-1-(5-phospho-beta-D-ribosyl)imidazole-4-carboxamido]succinate = 5-amino-1-(5-phospho-beta-D-ribosyl)imidazole-4-carboxamide + fumarate [RHEA:23920]
